Galactose metabolism in Stieleria neptunia

Class: Carbohydrate metabolism. Proteins placed by automatic annotation (unreviewed entries).

Member: UDP-glucose 4-epimerase (EC 5.1.3.2). Genes: galE_2 (Enr13x_77990, A0A518I4A6)
  UDP-alpha-D-glucose = UDP-alpha-D-galactose [RHEA:22168]
